# Nucleotide excision repair - Caldicellulosiruptor owensensis
KEGG pathway cow03420
Organism: Caldicellulosiruptor owensensis (Prokaryotes > Bacteria > other Bacillota > Caldicellulosiruptor)
The steps and any description are KEGG's general ones. This genome's genes are matched to them by orthology.
Class: Genetic Information Processing > Replication and repair

Nucleotide excision repair (NER) is a mechanism to recognize and repair bulky DNA damage caused by compounds, environmental carcinogens, and exposure to UV-light. In humans hereditary defects in the NER pathway are linked to at least three diseases: xeroderma pigmentosum (XP), Cockayne syndrome (CS), and trichothiodystrophy (TTD). The repair of damaged DNA involves at least 30 polypeptides within two different sub-pathways of NER known as transcription-coupled repair (TCR-NER) and global genome repair (GGR-NER). TCR refers to the expedited repair of lesions located in the actively transcribed strand of genes by RNA polymerase II (RNAP II). In GGR-NER the first step of damage recognition involves XPC-hHR23B complex together with XPE complex (in prokaryotes, uvrAB complex). The following steps of GGR-NER and TCR-NER are similar.

## Genes
- Calow_0514: transcription-repair coupling factor [K03723; EC 5.6.2.4]
- Calow_1216: excinuclease ABC, A subunit [K03701]
- Calow_1217: excinuclease ABC, B subunit [K03702]
- Calow_0230: excinuclease ABC, C subunit [K03703]
- Calow_1076: UvrD/REP helicase [K03657; EC 5.6.2.4]
- Calow_1220: DNA polymerase I [K02335; EC 2.7.7.7]
- Calow_1362: DNA ligase, NAD-dependent [K01972; EC 6.5.1.2]
